A KEGG organism pathway
Organism: Molossus molossus (Pallas's mastiff bat) (Eukaryotes > Animals > Mammals > Chiroptera)
Projected from a reference pathway through KEGG orthologs, so not all of it need apply to this organism.

[Interactions and regulation (reference wiring, genes placed by orthology)]
* PTCH1/PTCH2 inhibits SMO.
* GPR161 activates 3',5'-Cyclic AMP.
* 3',5'-Cyclic AMP activates PRKACB/PRKACA.
* PRKACB/PRKACA binds CSNK1A1 group (CSNK1A1, CSNK1G3, CSNK1G2, CSNK1G1, CSNK1D, 118635311 [CSNK1A], 118628649 [CSNK1A], 118623459 [CSNK1E]) and GSK3B.
* PRKACB/PRKACA activates GLI1/GLI2/GLI3 by phosphorylation.
* GLI1/GLI2/GLI3 binds SUFU and KIF7.
* IHH/DHH/SHH binds DISP1.
* HHATL inhibits HHAT.
* IQCE binds the complex of EFCAB7 + EVC/EVC2.
* The complex of ARRB2/ARRB1 + KIF3A activates GLI1/GLI2/GLI3.
* KIF3A binds ARRB2/ARRB1.
* ARRB2/ARRB1 binds GPR161.
* HHIP inhibits IHH/DHH/SHH.
* IHH/DHH/SHH activates PTCH1/PTCH2 and GAS1 group (GAS1, LRP2, BOC, CDON).
* PTCH1/PTCH2 binds GAS1 group.
* MEGF8 inhibits SMO.
* MGRN1 inhibits SMO.
* MOSMO inhibits SMO.
* EVC/EVC2 binds SMO.
* SMO inhibits PRKACB/PRKACA.
* SMO binds ARRB2/ARRB1.
* GRK3/GRK2 binds CSNK1A1 group.
* GRK3/GRK2 activates SMO.
* CSNK1A1 group activates SMO by phosphorylation.
* GLI1/GLI2/GLI3 represses expression of GLI1/GLI2/GLI3, PTCH1/PTCH2, HHIP, CCND1/CCND2 and BCL2.
* CUL1 binds FBXW11/BTRC.
* The complex of CUL1 + FBXW11/BTRC ubiquitinates GLI1/GLI2/GLI3.
* SMURF2/SMURF1 ubiquitinates PTCH1/PTCH2.
* The complex of CUL3 + SPOP/SPOPL ubiquitinates SUFU.
* CUL3 binds SPOP/SPOPL.
* The complex of SPOP/SPOPL + CUL3 ubiquitinates GLI1/GLI2/GLI3.
* GLI1/GLI2/GLI3 induces expression of GLI1/GLI2/GLI3, PTCH1/PTCH2, HHIP, CCND1/CCND2 and BCL2.

[Genes]
* PTCH1 (118629803): protein patched homolog 1 [K06225]
* PTCH2 (118626395): protein patched homolog 2 [K11101]
* SMO (118620268): smoothened homolog isoform X1 [K06226]
* GPR161 (118637639): G-protein coupled receptor 161 [K08439]
* PRKACB (118626166): cAMP-dependent protein kinase catalytic subunit beta isoform X1 [K04345; EC 2.7.11.11]
* PRKACA (118615793): cAMP-dependent protein kinase catalytic subunit alpha [K04345; EC 2.7.11.11]
* 118635311: LOW QUALITY PROTEIN: casein kinase I-like [K08957; EC 2.7.11.1]
* 118628649: LOW QUALITY PROTEIN: casein kinase I-like [K08957; EC 2.7.11.1]
* CSNK1A1 (118616318): casein kinase I isoform X1 [K08957; EC 2.7.11.1]
* CSNK1G3 (118641539): casein kinase I isoform X1 [K08958; EC 2.7.11.1]
* CSNK1G2 (118643684): casein kinase I [K08958; EC 2.7.11.1]
* CSNK1G1 (118625131): casein kinase I isoform X1 [K08958; EC 2.7.11.1]
* CSNK1D (118634957): casein kinase I isoform X1 [K08959; EC 2.7.11.1]
* 118623459: casein kinase I isoform X1 [K08960; EC 2.7.11.1]
* GSK3B (118617870): glycogen synthase kinase-3 beta isoform X1 [K03083; EC 2.7.11.26]
* GLI1 (118623907): zinc finger protein GLI1 [K16797]
* GLI2 (118625542): zinc finger protein GLI2 [K16798]
* GLI3 (118619867): transcriptional activator GLI3 isoform X1 [K06230]
* SUFU (118632281): suppressor of fused homolog isoform X1 [K06229]
* KIF7 (118640957): kinesin-like protein KIF7 [K18806]
* HHIP (118615509): hedgehog-interacting protein [K06231]
* CCND1 (118628257): G1/S-specific cyclin-D1 [K04503]
* CCND2 (118624468): G1/S-specific cyclin-D2 [K10151]
* BCL2 (118619009): apoptosis regulator Bcl-2 isoform X1 [K02161]
* CUL1 (118619799): cullin-1 [K03347]
* FBXW11 (118643697): F-box/WD repeat-containing protein 11 isoform X1 [K03362]
* BTRC (118631987): F-box/WD repeat-containing protein 1A isoform X1 [K03362]
* HHAT (118637749): protein-cysteine N-palmitoyltransferase HHAT [K24678; EC 2.3.1.-]
* HHATL (118633427): protein-cysteine N-palmitoyltransferase HHAT-like protein [K24679]
* SHH (118620273): sonic hedgehog protein isoform X1 [K11988]
* IHH (118625692): indian hedgehog protein [K11989]
* DHH (118624446): desert hedgehog protein [K11990]
* DISP1 (118640641): protein dispatched homolog 1 isoform X1 [K24680]
* SCUBE2 (118627661): signal peptide, CUB and EGF-like domain-containing protein 2 isoform X1 [K24706]
* BOC (118617216): brother of CDO isoform X1 [K20020]
* CDON (118640165): cell adhesion molecule-related/down-regulated by oncogenes [K20033]
* GAS1 (118629691): growth arrest-specific protein 1 [K06232]
* LRP2 (118625783): low-density lipoprotein receptor-related protein 2 [K06233]
* MOSMO (118642522): modulator of smoothened protein [K23663]
* MEGF8 (118638473): multiple epidermal growth factor-like domains protein 8 isoform X1 [K23664]
* MGRN1 (118641739): E3 ubiquitin-protein ligase MGRN1 isoform X1 [K10604; EC 2.3.2.27]
* SMURF2 (118633915): E3 ubiquitin-protein ligase SMURF2 isoform X1 [K04678; EC 2.3.2.26]
* SMURF1 (118643609): E3 ubiquitin-protein ligase SMURF1 isoform X1 [K04678; EC 2.3.2.26]
* GRK3 (118639875): beta-adrenergic receptor kinase 2 isoform X1 [K00910; EC 2.7.11.15]
* GRK2 (118627698): beta-adrenergic receptor kinase 1 [K00910; EC 2.7.11.15]
* EVC (118643198): ellis-van Creveld syndrome protein [K19605]
* EVC2 (118643259): limbin [K19608]
* EFCAB7 (118626409): EF-hand calcium-binding domain-containing protein 7 [K23852]
* IQCE (118616507): IQ domain-containing protein E [K24677]
* ARRB2 (118634043): beta-arrestin-2 isoform X1 [K04439]
* ARRB1 (118627946): beta-arrestin-1 isoform X1 [K04439]
* KIF3A (118615765): kinesin-like protein KIF3A isoform X1 [K10394]
* CUL3 (118625774): cullin-3 isoform X1 [K03869]
* SPOP (118634160): speckle-type POZ protein [K10523]
* SPOPL (118625148): speckle-type POZ protein-like isoform X1 [K10523]

Name of this pathway: Hedgehog signaling pathway - Molossus molossus (Pallas's mastiff bat)
KEGG pathway mmf04340
Class: Environmental Information Processing > Signal transduction
